EMBL GEMs Kitasatospora setae KM 6054: Methionine Metabolism
Organism: Kitasatospora setae KM 6054
20 reactions and 16 genes.
The model file names no subsystems; reactions are grouped by the subsystem or pathway that their identifiers have in BiGG, VMH, KEGG or MetaCyc, so a group may be only a fragment of its pathway.

- Acetyl-CoA + L-Homoserine ⇌ CoA + O Acetyl L homoserine in the cytosol. Homoserine O trans acetylase (EC 2.3.1.31), encoded by WP_033258317.1.
- Hydrogen sulfide + O Acetyl L homoserine → Acetate + H+ + L-Homocysteine in the cytosol. O acetylhomoserine  thiol  lyase (EC 2.5.1.49), no gene assigned.
- S-Adenosyl-L-homocysteine + H2O ⇌ Adenosine + L-Homocysteine in the cytosol. Adenosylhomocysteinase (EC 3.3.1.1), encoded by WP_014136057.1.
- L-Homocysteine + L-Serine → L-Cystathionine + H2O in the cytosol. Cystathionine beta synthase (EC 4.2.1.22), encoded by WP_014135403.1 or WP_014137322.1 or WP_014137805.1.
- L-Cystathionine + H2O → 2-Oxobutanoate + L-Cysteine + Ammonium in the cytosol. Cystathionine g lyase (EC 4.4.1.1), encoded by WP_014139196.1.
- L-Cysteine + O-Succinyl-L-homoserine → L-Cystathionine + H+ + Succinate in the cytosol. O-succinylhomoserine lyase (L-cysteine) (EC 2.5.1.48), encoded by WP_014139196.1.
- L-Cystathionine + H2O → L-Homocysteine + Ammonium + Pyruvate in the cytosol. Cystathionine b-lyase (EC 4.4.1.8), encoded by WP_014139513.1 or WP_033258318.1.
- S-Adenosyl-L-methionine + L-Homocysteine → S-Adenosyl-L-homocysteine + H+ + L-Methionine in the cytosol. Homocysteine S-methyltransferase (EC 2.1.1.10), encoded by WP_014136477.1 or WP_081539343.1.
- S-Adenosyl-L-homocysteine + H2O → Adenine + S-Ribosyl-L-homocysteine in the cytosol. S-adenosylhomocysteine nucleosidase (EC 3.2.2.9), encoded by WP_014138544.1 or WP_081539788.1.
- S-Adenosyl-L-methionine + Cytosine ⇌ S-Adenosyl-L-homocysteine + H+ + 5-Methylcytosine in the cytosol. Cytosine 5 methyltransferase (EC 2.1.1.37), no gene assigned.
- ATP + H2O + L-Methionine → S-Adenosyl-L-methionine + Phosphate + Diphosphate in the cytosol. Methionine adenosyltransferase (EC 2.5.1.6), encoded by WP_014134529.1.
- H2O + L-Methionine → 2-Oxobutanoate + Ammonium + Methanethiol in the cytosol. Methionine g lyase (EC 4.4.1.11), encoded by WP_014139196.1.
- Hydrogen peroxide + L-Methionine → H2O + L-Methionine Sulfoxide in the cytosol. Methionine oxidation (spontaneous), spontaneous (no gene).
- L-Methionine Sulfoxide + Reduced thioredoxin → H2O + L-Methionine + Oxidized thioredoxin in the cytosol. L-methionine-S-oxide reductase (EC 1.8.4.14), encoded by WP_014140367.1.
- Hydrogen peroxide + L-Methionine → H2O + L-methionine-R-sulfoxide in the cytosol. Methionine oxidation 2 (spontaneous), spontaneous (no gene).
- L-methionine-R-sulfoxide + Reduced thioredoxin → H2O + L-Methionine + Oxidized thioredoxin in the cytosol. L-methionine-R-sulfoxide reductase (EC 1.8.4.14), encoded by WP_014138594.1.
- 5-Methyltetrahydrofolate + L-Homocysteine → H+ + L-Methionine + 5,6,7,8-Tetrahydrofolate in the cytosol. Methionine synthase (EC 2.1.1.13), encoded by WP_014139706.1.
- L-Homoserine + Succinyl-CoA → CoA + O-Succinyl-L-homoserine in the cytosol. Homoserine O-succinyltransferase (EC 2.3.1.46), no gene assigned.
- Hydrogen sulfide + O-Succinyl-L-homoserine → H+ + L-Homocysteine + Succinate in the cytosol. O-succinylhomoserine lyase (H2S) (EC 2.5.1.48), encoded by WP_014139196.1.
- H2O + O-Succinyl-L-homoserine → 2-Oxobutanoate + H+ + Ammonium + Succinate in the cytosol. O succinylhomoserine lyase  elimination   reversible (EC 4.2.99.9), encoded by WP_014139196.1.